MapMan bin: Nutrient uptake > metal homeostasis
Species: Gossypium hirsutum
Database: MapMan bin assignment (PLAZA 5.0)
Identifier: 25.4
Parent bin: Nutrient uptake
Child terms with annotated genes: Nutrient uptake > metal homeostasis > reduction-based strategy uptake (10); Nutrient uptake > metal homeostasis > iron (144); Nutrient uptake > metal homeostasis > copper (42)

Nutrient uptake > metal homeostasis > reduction-based strategy uptake (10):
- Gohir.A09G043100
- Gohir.D09G043700
- Gohir.D11G095600
- Gohir.A11G090900
- Gohir.D09G043500
- Gohir.A05G254200
- Gohir.A10G208200
- Gohir.D10G216500
- Gohir.D05G255800
- Gohir.A09G042900

Nutrient uptake > metal homeostasis > iron (144):
Gohir.A01G013500, Gohir.A01G039950, Gohir.A01G040300, Gohir.A01G040350, Gohir.A01G040400, Gohir.A01G074000, Gohir.A01G108900, Gohir.A01G170500, Gohir.A01G171000, Gohir.A01G179100, Gohir.A01G196700, Gohir.A02G098000, Gohir.A02G147300, Gohir.A02G147400, Gohir.A02G170900, Gohir.A03G051300, Gohir.A03G186500, Gohir.A03G203100, Gohir.A03G206200, Gohir.A04G095070, Gohir.A04G097800, Gohir.A04G127906, Gohir.A05G005400, Gohir.A05G069200, Gohir.A05G087000,
Gohir.A05G167800, Gohir.A05G182500, Gohir.A05G304500, Gohir.A05G331900, Gohir.A05G392200, Gohir.A08G023100, Gohir.A08G028100, Gohir.A08G129000, Gohir.A08G144400, Gohir.A08G205700, Gohir.A08G222100, Gohir.A08G222400, Gohir.A08G222500, Gohir.A08G225200, Gohir.A08G235200, Gohir.A09G088800, Gohir.A09G106500, Gohir.A09G114500, Gohir.A09G167200, Gohir.A09G186300, Gohir.A10G071400, Gohir.A10G112800, Gohir.A10G238500, Gohir.A11G005100, Gohir.A11G030611,
Gohir.A11G049600, Gohir.A11G209900, Gohir.A11G210100, Gohir.A11G273400, Gohir.A11G280600, Gohir.A11G291541, Gohir.A11G307400, Gohir.A12G036200, Gohir.A12G081800, Gohir.A13G027600, Gohir.A13G035300, Gohir.A13G043700, Gohir.A13G059700, Gohir.A13G141600, Gohir.A13G152600, Gohir.A13G152700, Gohir.A13G155500, Gohir.A13G155600, Gohir.A13G155700, Gohir.A13G175900, Gohir.A13G212950, Gohir.D01G014800, Gohir.D01G027600, Gohir.D01G027700, Gohir.D01G027800,
Gohir.D01G028000, Gohir.D01G060500, Gohir.D01G095600, Gohir.D01G095650, Gohir.D01G161500, Gohir.D01G162000, Gohir.D01G169900, Gohir.D01G186900, Gohir.D02G207300, Gohir.D02G224400, Gohir.D02G227600, Gohir.D03G009200, Gohir.D03G033000, Gohir.D03G033100, Gohir.D03G085600, Gohir.D03G116400, Gohir.D04G024900, Gohir.D04G070600, Gohir.D04G135050, Gohir.D04G137500, Gohir.D04G172560, Gohir.D05G006200, Gohir.D05G072100, Gohir.D05G088200, Gohir.D05G170800,
Gohir.D05G185500, Gohir.D05G303500, Gohir.D08G033600, Gohir.D08G038900, Gohir.D08G150200, Gohir.D08G165400, Gohir.D08G184300, Gohir.D08G222700, Gohir.D08G242800, Gohir.D08G245600, Gohir.D08G255600, Gohir.D09G088575, Gohir.D09G103200, Gohir.D09G106000, Gohir.D09G111200, Gohir.D09G163100, Gohir.D09G181200, Gohir.D10G079600, Gohir.D10G154600, Gohir.D10G250400, Gohir.D11G004400, Gohir.D11G033900, Gohir.D11G053101, Gohir.D11G182600, Gohir.D11G213000,
Gohir.D11G213100, Gohir.D11G283500, Gohir.D11G290900, Gohir.D11G301300, Gohir.D11G322900, Gohir.D12G036400, Gohir.D12G078800, Gohir.D12G177900, Gohir.D13G026400, Gohir.D13G033700, Gohir.D13G042200, Gohir.D13G062300, Gohir.D13G146300, Gohir.D13G157000, Gohir.D13G160400, Gohir.D13G160500, Gohir.D13G160600, Gohir.D13G182200, Gohir.D13G216900

Nutrient uptake > metal homeostasis > copper (42):
Gohir.A08G001700, Gohir.A02G045200, Gohir.A10G218400, Gohir.D05G072100, Gohir.D13G196345, Gohir.A10G104100, Gohir.D01G212900, Gohir.A01G129800, Gohir.A06G077200, Gohir.A03G046150, Gohir.D07G018700, Gohir.A09G106500, Gohir.D06G076200, Gohir.A03G046900, Gohir.D11G322900, Gohir.A03G046800, Gohir.D13G195000, Gohir.D13G033700, Gohir.D03G121000, Gohir.A11G307400, Gohir.D08G012400, Gohir.D09G103200, Gohir.A05G069200, Gohir.A07G018900, Gohir.D02G051200,
Gohir.A13G035300, Gohir.A13G086100, Gohir.D04G017600, Gohir.D13G099000, Gohir.D01G119100, Gohir.D10G228000, Gohir.D05G092650, Gohir.A10G198300, Gohir.D10G164500, Gohir.D10G205400, Gohir.A05G398400, Gohir.A13G190100, Gohir.A05G091800, Gohir.D03G120400, Gohir.D03G120300, Gohir.A13G188100, Gohir.A01G223800
